Organism: Haloactinopolyspora alba. Proteins placed by automatic annotation (unreviewed entries).

Sub-pathway: L-cysteine from L-homocysteine and L-serine
Step 1 of 2: cystathionine beta-synthase (EC 4.2.1.22). Genes: CLV30_12742 (A0A2P8DFW9)
  L-homocysteine + L-serine = L,L-cystathionine + H2O [RHEA:10112]

Pathway: L-cysteine biosynthesis (amino-acid biosynthesis) in Haloactinopolyspora alba.
